# Biosynthesis of various plant secondary metabolites - Pandoraea norimbergensis
KEGG pathway pnr00999
Organism: Pandoraea norimbergensis (Prokaryotes > Bacteria > Betaproteobacteria > Pandoraea)
Derived from the reference map by orthology, which does not show that the pathway is active here.
Class: Metabolism > Biosynthesis of other secondary metabolites

## Reactions
  L-Methionine => S-Adenosyl-L-methionine. Orthophosphate + Diphosphate + S-Adenosyl-L-methionine <=> ATP + L-Methionine + H2O (R00177, EC 2.5.1.6). Catalysed by S-adenosylmethionine synthetase: AT302_09115.
  cis-beta-D-Glucosyl-2-hydroxycinnamate => cis-2-Hydroxycinnamate. cis-beta-D-Glucosyl-2-hydroxycinnamate + H2O <=> cis-2-Hydroxycinnamate + D-Glucose (R04998, EC 3.2.1.21). Catalysed by beta-glucosidase: AT302_12200.
  3-Dehydroshikimate => 3,5-Dehydroshikimate. 3-Dehydroshikimate + NADP+ <=> 3,5-Dehydroshikimate + NADPH + H+ (R12885, EC 1.1.1.25). Catalysed by shikimate dehydrogenase: AT302_04980.
